Target: Uxs1
Organism: Rattus norvegicus (translated from human by orthology)
Identifier: A0A8I6GJ55

Regulation collected from pathway and interaction resources:
1. Akt1 (RAC-alpha serine/threonine-protein kinase) acts on Uxs1 [HPRD, PhosphoPoint; PMID 11877387]
2. A0A0G2JSI8 regulates transcription of Uxs1 [HTRIdb; PMID 20610535]
3. Foxp3 regulates transcription of Uxs1 [HTRIdb; PMID 20554955]